MapMan bin: Redox homeostasis > enzymatic reactive oxygen species scavengers > superoxide dismutase activities > manganese superoxide dismutase
Species: Chondrus crispus
Database: MapMan bin assignment (Mercator4 X4, Ensembl Plants 39)
Identifier: 10.2.2.2
Parent bin: Redox homeostasis > enzymatic reactive oxygen species scavengers > superoxide dismutase activities

Genes assigned to this bin (2):
- CHC_T00003067001 (hypothetical protein)
- CHC_T00005214001 (hypothetical protein)
